Protein lipoylation via endogenous pathway in Nostoc piscinale CENA21

Class: Protein modification. Proteins placed by automatic annotation (unreviewed entries).

Sub-pathway: protein N(6)-(lipoyl)lysine from octanoyl-[acyl-carrier-protein]
Step 1 of 2: lipoyl(octanoyl) transferase (EC 2.3.1.181). Genes: lipB (ACX27_17815, A0A0M4T5J6)
  octanoyl-[ACP] + L-lysyl-[protein] = N(6)-octanoyl-L-lysyl-[protein] + holo-[ACP] + H(+) [RHEA:17665]
Step 2 of 2: lipoyl synthase (EC 2.8.1.8). Genes: lipA (ACX27_10150, A0A0M4SK77)
  [[Fe-S] cluster scaffold protein carrying a second [4Fe-4S](2+) cluster] + N(6)-octanoyl-L-lysyl-[protein] + 2 oxidized [2Fe-2S]-[ferredoxin] + 2 S-adenosyl-L-methionine + 4 H(+) = [[Fe-S] cluster scaffold protein] + N(6)-[(R)-dihydrolipoyl]-L-lysyl-[protein] + 4 Fe(3+) + 2 hydrogen sulfide + 2 5'-deoxyadenosine + 2 L-methionine + 2 reduced [2Fe-2S]-[ferredoxin] [RHEA:16585]
